Organism: Methylobacterium gossipiicola. Proteins placed by automatic annotation (unreviewed entries).

Sub-pathway: L-ornithine and urea from L-arginine
Step 1 of 1: arginase (EC 3.5.3.1). Genes: SAMN05192565_1374 (A0A1I2XBK8)
  L-arginine + H2O = urea + L-ornithine [RHEA:20569]

Pathway: urea cycle (nitrogen metabolism) in Methylobacterium gossipiicola.
